AGORA2 Enterococcus asini ATCC 700915: Pentose and glucuronate interconversions
Organism: Enterococcus asini ATCC 700915
15 reactions and 18 genes.

1. arabinose-5-phosphate isomerase, EC 5.3.1.13
   D-ribulose 5-phosphate(2-) <-> D-Arabinose 5-phosphate  (cytosol)
   Genes: g.30358.CDS.31

2. L-arabinitol:NADP oxidoreductase, EC 1.1.1.21
   L-arabinitol + Nicotinamide adenine dinucleotide phosphate <-> L-arabinose + proton + Nicotinamide adenine dinucleotide phosphate - reduced  (cytosol)
   Genes: g.30358.CDS.1928

3. L-arabinose isomerase, EC 5.3.1.4
   L-arabinose <-> L-Ribulose  (cytosol)
   Genes: g.30358.CDS.2260 or g.30358.CDS.331

4. altronate hydrolase, EC 4.2.1.7
   D-Altronate -> 2-Dehydro-3-deoxy-D-gluconate + Water  (cytosol)
   Genes: g.30358.CDS.627

5. 2-dehydro-3-deoxygluconokinase, EC 2.7.1.178, 2.7.1.45
   2-Dehydro-3-deoxy-D-gluconate + ATP -> 2-Dehydro-3-deoxy-D-gluconate 6-phosphate + ADP + proton  (cytosol)
   Genes: 1158606.3.peg.872 or 1158606.3.peg.98

6. glucuronate isomerase (D-glucuronate), EC 5.3.1.12
   D-glucuronate <-> D-Fructuronate  (cytosol)
   Genes: g.30358.CDS.42 or g.30358.CDS.1672

7. Mannonate oxidoreductase, EC 1.1.1.57
   D-Mannonate + Nicotinamide adenine dinucleotide <-> D-Fructuronate + proton + Nicotinamide adenine dinucleotide - reduced  (cytosol)
   Genes: g.30358.CDS.1299

8. glucuronate isomerase (D-galacturonate), EC 5.3.1.12
   D-Galacturonate <-> D-Tagaturonate  (cytosol)
   Genes: g.30358.CDS.42 or g.30358.CDS.1672

9. tagaturonate reductase, EC 1.1.1.58
   D-Altronate + Nicotinamide adenine dinucleotide <-> proton + Nicotinamide adenine dinucleotide - reduced + D-Tagaturonate  (cytosol)
   Genes: g.30358.CDS.268

10. lacaldehyde reductase (R-propane-1,2-diol forming), EC 1.1.1.77
   proton + (R)-lactaldehyde + Nicotinamide adenine dinucleotide - reduced <-> (R)-propane-1,2-diol + Nicotinamide adenine dinucleotide  (cytosol)
   Genes: g.30358.CDS.1666

11. D-mannonate hydrolyase, EC 4.2.1.8
   D-Mannonate -> 2-Dehydro-3-deoxy-D-gluconate + Water  (cytosol)
   Genes: g.30358.CDS.1174

12. L-ribulose-5-phosphate 3-epimerase, EC 5.1.3.22, 5.-.-.-
   L-Ribulose 5-phosphate <-> L-Xylulose 5-phosphate  (cytosol)
   Genes: 1158606.4.567_38.peg

13. Rhamnulokinase, EC 2.7.1.5
   ATP + L-xylulose <-> ADP + proton + L-Xylulose 1-phosphate  (cytosol)
   Genes: g.30358.CDS.1417

14. UDPglucoseNAD+ oxidoreductase, EC 1.1.1.22
   Water + 2 Nicotinamide adenine dinucleotide + UDPglucose <-> 3 proton + 2 Nicotinamide adenine dinucleotide - reduced + UDP-D-glucuronate  (cytosol)
   Genes: g.30358.CDS.1621

15. xylose isomerase, EC 5.3.1.5
   aldehydo-D-xylose <-> D-xylulose  (cytosol)
   Genes: g.30358.CDS.582 or g.30358.CDS.848